AGORA2 Pseudomonas mendocina EGD AQ5: Vitamin B12 metabolism
Organism: Pseudomonas mendocina EGD AQ5
28 reactions and 18 genes.
Reactions are grouped by the subsystem they have in other AGORA2 strains.

- ATP + Cobinamide + H+ <-> Adenosyl cobinamide + triphosphate(5-) in the cytoplasm. Cobinamide adenyltransferase (EC 2.5.1.17), encoded by O203_RS43950.
- Adenosyl cobinamide + ATP -> Adenosyl cobinamide phosphate + ADP + H+ in the cytoplasm. Adenosyl cobinamide kinase (EC 2.7.1.156), encoded by O203_RS43920.
- Adenosyl cobinamide phosphate + GTP + H+ -> Adenosine-GDP-cobinamide + Diphosphate in the cytoplasm. Adenosyl cobinamide phosphate guanyltransferase (EC 2.7.1.156), encoded by O203_RS43920.
- Adenosine-GDP-cobinamide + N1-(alpha-D-ribosyl)-5,6-dimethylbenzimidazole -> Adenosylcobalamin + GMP + H+ in the cytoplasm. Adenosylcobalamin 5-phosphate synthase (EC 3.1.3.73), encoded by O203_RS43905.
- Adenosyl cobinamide + GTP -> Adenosyl cobinamide phosphate + GDP + H+ in the cytoplasm. Adenosyl cobinamide kinase (GTP) (EC 2.7.1.156), encoded by O203_RS43920.
- S-Adenosyl-L-methionine + cobalt-precorrin 2 -> S-Adenosyl-L-homocysteine + cobalt-precorrin 3 + H+ in the cytoplasm. precorrin-2 C20-methyltransferase (EC 2.1.1.130), encoded by O203_RS25445.
- S-Adenosyl-L-methionine + Precorrin 1 <-> S-Adenosyl-L-homocysteine + dihydrosirohydrochlorin in the cytoplasm. S adenosyl L methionine precorrin 1 C methyltransferase, encoded by O203_RS38030 or O203_RS36835.
- S-Adenosyl-L-methionine + Uroporphyrinogen III <-> S-Adenosyl-L-homocysteine + H+ + Precorrin 1 in the cytoplasm. S adenosyl L methionine uroporphyrinogen III C methyltransferase, encoded by O203_RS38030 or O203_RS36835.
- S-Adenosyl-L-methionine + dihydrosirohydrochlorin -> S-Adenosyl-L-homocysteine + H+ + Precorrin 3 A in the cytoplasm. precorrin-2 C20-methyltransferase (EC 2.1.1.130), encoded by O203_RS25445.
- H+ + 0.5 O2 + Precorrin 3 A -> Precorrin 3B in the cytoplasm. Cobalamin biosynthesis protein CobG (EC 1.14.13.83), encoded by O203_RS25435.
- S-Adenosyl-L-methionine + Precorrin 3B -> S-Adenosyl-L-homocysteine + 3 H+ + Precorrin 4 in the cytoplasm. precorrin-3B C17-methyltransferase (EC 2.1.1.131), encoded by O203_RS25535 or O203_RS25450.
- S-Adenosyl-L-methionine + Precorrin 4 -> S-Adenosyl-L-homocysteine + H+ + Precorrin 5 in the cytoplasm. precorrin-4 C11-methyltransferase (EC 2.1.1.133), encoded by O203_RS25540.
- S-Adenosyl-L-methionine + H2O + Precorrin 5 -> Acetate + S-Adenosyl-L-homocysteine + H+ + Precorrin 6A in the cytoplasm. Precorrin 5 <=> Precorrin 6X (EC 2.1.1.152), encoded by O203_RS25515.
- dihydrosirohydrochlorin + NAD+ -> H+ + NADH + sirohydrochlorin in the cytoplasm. sirohydrochlorin dehydrogenase (NAD) (EC 1.3.1.76, 2.1.1.107), no gene assigned.
- Fe2+ + sirohydrochlorin -> 3 H+ + Siroheme in the cytoplasm. sirohydrochlorin ferrochelatase (EC 2.1.1.107, 1.3.1.76, 4.99.1.4), encoded by O203_RS38030.
- S-Adenosyl-L-methionine + cobalt-precorrin 3 -> S-Adenosyl-L-homocysteine + cobalt-precorrin 4 in the cytoplasm. precorrin-3B C17-methyltransferase (EC 2.1.1.131), encoded by O203_RS25450 or O203_RS25535.
- S-Adenosyl-L-methionine + cobalt-precorrin 4 -> S-Adenosyl-L-homocysteine + cobalt-precorrin 5 + H+ in the cytoplasm. precorrin-4 C11-methyltransferase (EC 2.1.1.133), encoded by O203_RS25540.
- cobalt-precorrin 5 + H2O -> Acetaldehyde + Cobalt-precorrin-5b + H+ in the cytoplasm. Precorrin-5 C1-methyltransferase, step 1, encoded by O203_RS25535.
- cobalt-precorrin 8 <-> Cobyrinate in the cytoplasm. precorrin-8X methylmutase (EC 5.4.1.2), encoded by O203_RS25440.
- 2 S-Adenosyl-L-methionine + Coproporphyrinogen III -> 2 CO2 + 2 5-Deoxyadenosine + 2 L-methionine + Protoporphyrinogen IX in the cytoplasm. Oxygen Independent coproporphyrinogen-III oxidase (EC 1.3.99.22), encoded by O203_RS38845.
- 2 Cob(II)yrinate a,c diamide + NADH -> 2 Cob(I)yrinate a,c diamide + H+ + NAD+ in the cytoplasm. cob(II)yrinic acid a,c-diamide reductase (EC 1.16.8.1), encoded by O203_RS43940.
- ATP + Cob(I)yrinate a,c diamide + H+ -> Adenosyl cobyrinate diamide + triphosphate(5-) in the cytoplasm. cob(I)yrinic acid a,c-diamide adenosyltransferase (EC 2.5.1.17), encoded by O203_RS43950.
- Adenosyl cobyrinate diamide + 4 ATP + 4 L-glutamine + 4 H2O -> adenosyl-cobyric acid + 4 ADP + 4 L-glutamate + 4 H+ + 4 phosphate in the cytoplasm. adenosylcobyric acid synthase (glutamine-hydrolysing) (EC 6.3.5.10), encoded by O203_RS43925.
- adenosyl-cobyric acid + 1-Aminopropan-2-ol + ATP -> Adenosyl cobinamide + ADP + H+ + phosphate in the cytoplasm. adenosylcobinamide-phosphate synthase (EC 6.3.1.10), encoded by O203_RS43935.
- adenosyl-cobyric acid + D-1-Aminopropan-2-ol O-phosphate + ATP -> Adenosyl cobinamide phosphate + ADP + H+ + phosphate in the cytoplasm. adenosylcobinamide-phosphate synthase (EC 6.3.1.10), encoded by O203_RS43935.
- H+ + Precorrin 8 -> Hydrogenobyrinate in the cytoplasm. precorrin-8X methylmutase (EC 5.4.1.2), encoded by O203_RS25440.
- N1-(5-Phospho-alpha-D-ribosyl)-5,6-dimethylbenzimidazole + H2O -> phosphate + N1-(alpha-D-ribosyl)-5,6-dimethylbenzimidazole in the cytoplasm. alpha-ribazole 5-phosphate phosphatase (EC 3.1.3.-), encoded by O203_RS43910.
- H+ + L-Threonine O-3-phosphate -> D-1-Aminopropan-2-ol O-phosphate + CO2 in the cytoplasm. threonine-phosphate decarboxylase (EC 4.1.1.81), encoded by O203_RS43930.

Genes: O203_RS43920, O203_RS43935, O203_RS43925, O203_RS43905, O203_RS43950, O203_RS25445, O203_RS25450, O203_RS25535, O203_RS25540, O203_RS25440, O203_RS38845, O203_RS43940, O203_RS38030, O203_RS36835, O203_RS25435, O203_RS25515, O203_RS43910, O203_RS43930